# Carotenoid biosynthesis - Aquisalimonas sp. 2447
KEGG pathway nax00906
Organism: Aquisalimonas sp. 2447 (Prokaryotes > Bacteria > other Gammaproteobacteria > Aquisalimonas)
Projected from a reference pathway through KEGG orthologs, so not all of it need apply to this organism.
Class: Metabolism > Metabolism of terpenoids and polyketides

[Reactions]
- Geranylgeranyl diphosphate => Prephytoene diphosphate. 2 Geranylgeranyl diphosphate <=> Diphosphate + Prephytoene diphosphate (R02065, EC 2.5.1.32). Catalysed by 15-cis-phytoene synthase: HC341_04940.
- Prephytoene diphosphate => 15-cis-Phytoene. Prephytoene diphosphate <=> Diphosphate + 15-cis-Phytoene (R04218, EC 2.5.1.32). Catalysed by 15-cis-phytoene synthase: HC341_04940.
- trans,trans-Farnesyl diphosphate => Presqualene diphosphate. 2 trans,trans-Farnesyl diphosphate <=> Diphosphate + Presqualene diphosphate (R00702, EC 2.5.1.96). Catalysed by 4,4'-diapophytoene synthase: HC341_00715.
- Presqualene diphosphate => 4,4'-Diapophytoene. Presqualene diphosphate <=> 4,4'-Diapophytoene + Diphosphate (R09793, EC 2.5.1.96). Catalysed by 4,4'-diapophytoene synthase: HC341_00715.
- Prephytoene diphosphate => 15-cis-Phytoene. Prephytoene diphosphate <=> all-trans-Phytoene + Diphosphate (R07270, EC 2.5.1.32). Catalysed by 15-cis-phytoene synthase: HC341_04940.
